Phenylalanine metabolism - Marinovum algicola
KEGG pathway malg00360
Organism: Marinovum algicola (Prokaryotes > Bacteria > Alphaproteobacteria > Marinovum)
Projected from a reference pathway through KEGG orthologs, so not all of it need apply to this organism.
Class: Metabolism > Amino acid metabolism

[Reactions]
* trans-Cinnamate => cis-3-(3-Carboxyethenyl)-3,5-cyclohexadiene-1,2-diol. trans-Cinnamate + Oxygen + NADH + H+ <=> cis-3-(3-Carboxyethenyl)-3,5-cyclohexadiene-1,2-diol + NAD+ (R06783, EC 1.14.12.19). Catalysed by 3-phenylpropionate/trans-cinnamate dioxygenase ferredoxin reductase component: MALG_03090, MALG_04032; 3-phenylpropionate/trans-cinnamate dioxygenase ferredoxin component: MALG_04164.
* trans-3-Hydroxycinnamate => trans-2,3-Dihydroxycinnamate. trans-3-Hydroxycinnamate + Oxygen + NADH + H+ <=> trans-2,3-Dihydroxycinnamate + H2O + NAD+ (R06787, EC 1.14.13.127). Catalysed by 3-(3-hydroxy-phenyl)propionate hydroxylase: MALG_01680.
* 2-Hydroxy-2,4-pentadienoate => 4-Hydroxy-2-oxopentanoate. 2-Hydroxy-2,4-pentadienoate + H2O <=> 4-Hydroxy-2-oxopentanoate (R02601, EC 4.2.1.80). Catalysed by 2-keto-4-pentenoate hydratase: MALG_04108.
* Phenylacetic acid => Phenylacetyl-CoA. ATP + Phenylacetic acid + CoA <=> AMP + Diphosphate + Phenylacetyl-CoA (R02539, EC 6.2.1.30). Catalysed by phenylacetate-CoA ligase: MALG_03757.
* 2-(1,2-Epoxy-1,2-dihydrophenyl)acetyl-CoA <=> 2-Oxepin-2(3H)-ylideneacetyl-CoA (R09837, EC 5.3.3.18). Catalysed by 2-(1,2-epoxy-1,2-dihydrophenyl)acetyl-CoA isomerase: MALG_03832, MALG_03836, MALG_03853, MALG_01928.
* 3-Oxo-5,6-dehydrosuberyl-CoA => 5-Carboxy-2-pentenoyl-CoA. 3-Oxo-5,6-dehydrosuberyl-CoA + CoA <=> 5-Carboxy-2-pentenoyl-CoA + Acetyl-CoA (R09839, EC 2.3.1.223). Catalysed by 2-(1,2-epoxy-1,2-dihydrophenyl)acetyl-CoA isomerase: MALG_03832, MALG_03836, MALG_03853, MALG_01928.
* (3S)-3-Hydroxyadipyl-CoA => 3-Oxoadipyl-CoA. (3S)-3-Hydroxyadipyl-CoA + NAD+ <=> 3-Oxoadipyl-CoA + NADH + H+ (R06941, EC 1.1.1.157). Catalysed by 3-hydroxybutyryl-CoA dehydrogenase: MALG_02914, MALG_04256, MALG_02656.
* 3-(3-Hydroxyphenyl)propanoic acid => 3-(2,3-Dihydroxyphenyl)propanoate. 3-(3-Hydroxyphenyl)propanoic acid + Oxygen + NADH + H+ <=> 3-(2,3-Dihydroxyphenyl)propanoate + H2O + NAD+ (R06786, EC 1.14.13.127). Catalysed by 3-(3-hydroxy-phenyl)propionate hydroxylase: MALG_01680.
* Phenylpropanoate => cis-3-(Carboxy-ethyl)-3,5-cyclo-hexadiene-1,2-diol. Phenylpropanoate + Oxygen + NADH + H+ <=> cis-3-(Carboxy-ethyl)-3,5-cyclo-hexadiene-1,2-diol + NAD+ (R06782, EC 1.14.12.19). Catalysed by 3-phenylpropionate/trans-cinnamate dioxygenase ferredoxin reductase component: MALG_03090, MALG_04032; 3-phenylpropionate/trans-cinnamate dioxygenase ferredoxin component: MALG_04164.
* Phenylpyruvate <=> L-Phenylalanine. L-Phenylalanine + 2-Oxoglutarate <=> Phenylpyruvate + L-Glutamate (R00694, EC 2.6.1.1, 2.6.1.9). Catalysed by aspartate aminotransferase: MALG_00705, MALG_01872; aspartate aminotransferase: MALG_03110; histidinol-phosphate aminotransferase: MALG_02898, MALG_02793.
* Phenylpyruvate => 2-Hydroxyphenylacetate. Phenylpyruvate + Oxygen <=> 2-Hydroxyphenylacetate + CO2 (R01372, EC 1.13.11.27). Catalysed by 4-hydroxyphenylpyruvate dioxygenase: MALG_01119.
* Phenylacetaldehyde <=> Phenylacetic acid. Phenylacetaldehyde + NAD+ + H2O <=> Phenylacetic acid + NADH + H+ (R02536, EC 1.2.1.39). Catalysed by phenylacetaldehyde dehydrogenase: MALG_04872.
* D-Phenylalanine <=> Phenylpyruvate. D-Phenylalanine + 2-Oxoglutarate <=> Phenylpyruvate + D-Glutamate (R01582, EC 2.6.1.21). Catalysed by D-alanine transaminase: MALG_03005.
* 2-Phenylacetamide => Phenylacetic acid. 2-Phenylacetamide + H2O <=> Phenylacetic acid + Ammonia (R02540, EC 3.5.1.4). Catalysed by amidase: MALG_04034, MALG_04036.
* L-Phenylalanine => 2-Phenylacetamide. L-Phenylalanine + Oxygen <=> 2-Phenylacetamide + CO2 (R00698, EC 1.11.1.21). Catalysed by catalase-peroxidase: MALG_01269, MALG_03117.
* L-Phenylalanine => Phenethylamine. L-Phenylalanine <=> Phenethylamine + CO2 (R00699, EC 4.1.1.28). Catalysed by aromatic-L-amino-acid/L-tryptophan decarboxylase: MALG_00130.
* L-Phenylalanine => L-Tyrosine. Tetrahydrobiopterin + L-Phenylalanine + Oxygen <=> Dihydrobiopterin + L-Tyrosine + H2O (R01795, EC 1.14.16.1). Catalysed by phenylalanine-4-hydroxylase: MALG_01429.
